One subsystem of EMBL GEMs Mycobacterium peregrinum CSUR P2098, a genome-scale metabolic model of Mycobacterium peregrinum CSUR P2098: 8 reactions and 7 genes.
The model file names no subsystems; reactions are grouped by the subsystem or pathway that their identifiers have in BiGG, VMH, KEGG or MetaCyc, so a group may be only a fragment of its pathway.

reaction | equation | compartment | EC | gene rule | PMID
Isocitrate lyase | Isocitrate => Glyoxylate + Succinate | cytosol | 4.1.3.1 | WP_055110490.1 | -
Malate synthase | Acetyl-CoA + Glyoxylate + H2O => CoA + H+ + L-Malate | cytosol | 2.3.3.9 | WP_055114538.1 | -
Malic enzyme (NAD) | L-Malate + NAD+ => CO2 + NADH + Pyruvate | cytosol | 1.1.1.39 | WP_055116418.1 | -
Malic enzyme (NADP) | L-Malate + NADP+ => CO2 + NADPH + Pyruvate | cytosol | 1.1.1.40 | WP_055116418.1 | -
Inorganic diphosphatase | H2O + Diphosphate => H+ + 2 Phosphate | cytosol | 3.6.1.1 | WP_055110469.1 or WP_055118046.1 | -
Inorganic triphosphatase | H2O + Inorganic triphosphate => H+ + Phosphate + Diphosphate | cytosol | 3.6.1.25 | WP_055110469.1 | -
Phosphoenolpyruvate carboxylase | CO2 + H2O + Phosphoenolpyruvate => H+ + Oxaloacetate + Phosphate | cytosol | 4.1.1.31 | WP_055113688.1 | -
Phosphoenolpyruvate carboxykinase | ATP + Oxaloacetate => ADP + CO2 + Phosphoenolpyruvate | cytosol | 4.1.1.49 | WP_055119540.1 | -

Subsystem: Anaplerotic Reactions